Organism: Rouxiella badensis. Proteins placed by automatic annotation (unreviewed entries).

Sub-pathway: L-threonine from L-aspartate
Step 1 of 5: aspartate kinase (EC 2.7.2.4). Genes: BS640_03255 (A0A1X0WK25)
  L-aspartate + ATP = 4-phospho-L-aspartate + ADP [RHEA:23776]
Step 1 of 5: aspartate kinase (EC 2.7.2.4); homoserine dehydrogenase (EC 1.1.1.3). Genes: metL (BS640_13995, A0A1X0WDV9), BS640_01550 (A0A1X0WK78)
  L-aspartate + ATP = 4-phospho-L-aspartate + ADP [RHEA:23776]
  L-homoserine + NAD(+) = L-aspartate 4-semialdehyde + NADH + H(+) [RHEA:15757]
  L-homoserine + NADP(+) = L-aspartate 4-semialdehyde + NADPH + H(+) [RHEA:15761]
Step 2 of 5: aspartate-semialdehyde dehydrogenase (EC 1.2.1.11). Genes: asd (BS640_11125, A0A1X0WEZ7)
  L-aspartate 4-semialdehyde + phosphate + NADP(+) = 4-phospho-L-aspartate + NADPH + H(+) [RHEA:24284]
Step 4 of 5: homoserine kinase (EC 2.7.1.39). Genes: thrB (BS640_01555, A0A1X0WK83)
  L-homoserine + ATP = O-phospho-L-homoserine + ADP + H(+) [RHEA:13985]
Step 5 of 5: threonine synthase (EC 4.2.3.1). Genes: BS640_01560 (A0A1X0WK90)
  O-phospho-L-homoserine + H2O = L-threonine + phosphate [RHEA:10840]

Pathway: L-threonine biosynthesis (amino-acid biosynthesis) in Rouxiella badensis.
